Organism: Digitaria exilis
Source: MapMan bin assignment (PLAZA 5.0)

Genes assigned to this bin (1):
- Dexi3A01G0031200

MapMan bin: Chromatin organisation > organelle machinery > plastid nucleoid-associated activities > DNA-binding factor (PEND)
Identifier: 12.6.2.1
Parent bin: Chromatin organisation > organelle machinery > plastid nucleoid-associated activities
